# Vesicle trafficking > anterograde trafficking > Coat protein II (COPII) coatomer machinery > coat protein complex > Sec23/24 cargo adaptor subcomplex > component *(Sec23a)

Organism: Solanum tuberosum
Source: MapMan bin assignment (Mercator4 v7, UniTato)

Genes assigned to this bin (1):
- Soltu.DM.01G025540

Identifier: 22.1.1.1.3.1
Parent bin: Vesicle trafficking > anterograde trafficking > Coat protein II (COPII) coatomer machinery > coat protein complex > Sec23/24 cargo adaptor subcomplex
